Organism: Oryza punctata
Source: OpunctataCyc enzyme list, placed on PMN pathways by enzyme name (computationally predicted pathway/genome database)

Steps:
1. prenyl diphosphate + 3-methylbut-3-en-1-yl diphosphate => geranyl diphosphate + diphosphate (EC 2.5.1.1)
   enzyme: geranyl diphosphate synthase, encoded by OPUNC07G18870

Genes (1): OPUNC07G18870

Pathway name: geranyl diphosphate biosynthesis

Identifier: PWY-5122
Synonyms: GPP biosynthesis
Pathway class: All-trans Polyprenyl Diphosphate Biosynthesis
Linked pathways: 3-methylbut-3-en-1-yl diphosphate -> methylerythritol phosphate pathway I
Evidence in the reference record: experimental

Summary (from the reference record of this pathway):
General Information: geranyl diphosphate (geranyl pyrophosphate, GPP) is the universal precursor of several classes of compounds, including the monoterpenes, a diverse group of compounds crucial for numerous biological roles. In plants monoterpenes are involved in defence against herbivores and pathogens, allelopathic interactions and pollination. Monoterpenes are also amongst the most important constituents of flavorings and fragrances for human consumption and can serve as therapeutic agents in human medicine (for review see [PMID 11069698]). GPP is produced by geranyl pyrophosphate synthases which catalyze the condensation of 3-methylbut-3-en-1-yl diphosphate (isopentenyl pyrophosphate, IPP) with prenyl diphosphate (dimethylallyl pyrophosphate, DMAPP) following a head-to-tail mechanism. In plants GPP is synthesized in plastids; IPP and DMAPP originate from the methylerythritol phosphate pathway I.
